Pathway: beta-Lactam resistance - Methylobacterium durans
KEGG pathway mets01501
Organism: Methylobacterium durans (Prokaryotes > Bacteria > Alphaproteobacteria > Methylobacterium)
Genes are placed on KEGG's reference pathway by orthology. The organism may not use every step.
Class: Human Diseases > Drug resistance: antimicrobial

The beta-lactam antibiotics are the most widely used group of antibiotics, which exert their effect by interfering with the structural crosslinking of peptidoglycans in bacterial cell walls. Over the past decades, a rapid increase in the number of beta-lactam-resistant clinical isolates is observed. Bacterial resistance to beta-lactam antibiotics can be achieved by any of the following strategies: producing inactivating enzymes called beta-lactamases, altering the beta-lactam targets of penicillin-binding proteins (PBPs), reducing transport of beta-lactams into the periplasmic space via changes in porins, and using the mechanisms for exclusion of beta-lactams by way of efflux pumps. Resistance may result from intrinsic properties of organisms, through gene mutations, and through plasmid- and transposon-specified genes.

Interactions and regulation (reference wiring, genes placed by orthology):
- DK389_24280 [penP]/DK389_11130 [penP] inhibits beta-Lactam antibiotics.
- beta-Lactam antibiotics inhibits DK389_04250 [mrcA] group (DK389_04250 [mrcA], DK389_18040 [mrcA], DK389_10960 [mrcA], DK389_20845 [mrcA], DK389_31790 [mrcA]), DK389_13325 [ftsI] and the complex of DK389_24185 [acrB]/DK389_05100 [acrB] + DK389_24190 [acrA]/DK389_05095 [acrA] + DK389_26130 [tolC].
- beta-Lactam antibiotics indirectly activates DK389_18700 [ampG]/DK389_23495 [ampG] and DK389_21875 [oppA]/DK389_21865 [oppC].

Genes:
- DK389_18700: AmpG family muropeptide MFS transporter [K08218]
- DK389_23495: MFS transporter [K08218]
- DK389_21875: ABC transporter substrate-binding protein [K15580]
- DK389_21865: peptide ABC transporter permease [K15582]
- DK389_24280: hypothetical protein [K17836; EC 3.5.2.6]
- DK389_11130: class A beta-lactamase [K17836; EC 3.5.2.6]
- DK389_24190: efflux transporter periplasmic adaptor subunit [K03585]
- DK389_05095: efflux transporter periplasmic adaptor subunit [K03585]
- DK389_24185: multidrug efflux RND transporter permease subunit [K18138]
- DK389_05100: hydrophobe/amphiphile efflux-1 family RND transporter [K18138]
- DK389_26130: channel protein TolC [K12340]
- DK389_04250: penicillin-binding protein [K05366; EC 2.4.99.28, 3.4.16.4]
- DK389_18040: penicillin-binding protein [K05366; EC 2.4.99.28, 3.4.16.4]
- DK389_10960: penicillin-binding protein [K05366; EC 2.4.99.28, 3.4.16.4]
- DK389_20845: glycosyl transferase [K05366; EC 2.4.99.28, 3.4.16.4]
- DK389_31790: penicillin-binding protein [K05366; EC 2.4.99.28, 3.4.16.4]
- DK389_13325: penicillin-binding protein [K03587; EC 3.4.16.4]
